Trehalose biosynthesis in Propioniferax innocua

Class: Glycan biosynthesis. Proteins placed by automatic annotation (unreviewed entries).

Member: trehalose-phosphatase (EC 3.1.3.12). Genes: FB460_0505 (A0A542ZQT1)
  alpha,alpha-trehalose 6-phosphate + H2O = alpha,alpha-trehalose + phosphate [RHEA:23420]
Other members. Genes: FB460_1145 (A0A542ZSL2)
